Taurine and hypotaurine metabolism - Arcobacter venerupis
KEGG pathway avp00430
Organism: Arcobacter venerupis (Prokaryotes > Bacteria > Campylobacterota > Arcobacter)
Projected from a reference pathway through KEGG orthologs, so not all of it need apply to this organism.
Class: Metabolism > Metabolism of other amino acids

## Phosphate acetyltransferase-acetate kinase pathway, acetyl-CoA => acetate (module M00579, complete in this genome)
Step 1: Acetyl-CoA <=> Acetyl phosphate. Acetyl-CoA + Orthophosphate <=> CoA + Acetyl phosphate (R00230, EC 2.3.1.8). Catalysed by phosphate acetyltransferase: pta (AVENP_0742).
Step 2: Acetyl phosphate <=> Acetate. ATP + Acetate <=> ADP + Acetyl phosphate (R00315, EC 2.7.2.1). Catalysed by acetate kinase: ackA1 (AVENP_0741), ackA2 (AVENP_0743), ackA3 (AVENP_0744).

## Modules complete in this genome
* Phosphate acetyltransferase-acetate kinase pathway, acetyl-CoA => acetate (M00579)
